Organism: Salinarimonas soli. Proteins placed by automatic annotation (unreviewed entries).

Member: alpha,alpha-trehalose-phosphate synthase (UDP-forming) (EC 2.4.1.15). Genes: otsA (F0L46_06015, A0A5B2VGP4)
  D-glucose 6-phosphate + UDP-alpha-D-glucose = alpha,alpha-trehalose 6-phosphate + UDP + H(+) [RHEA:18889]
Member: trehalose-phosphatase (EC 3.1.3.12). Genes: otsB (F0L46_10060, A0A5B2VED3)
  alpha,alpha-trehalose 6-phosphate + H2O = alpha,alpha-trehalose + phosphate [RHEA:23420]
Other members. Genes: treZ (F0L46_06025, A0A5B2VF62)

Pathway: trehalose biosynthesis (glycan biosynthesis) in Salinarimonas soli.
